# DOK1
Organism: Homo sapiens

Predicted complexes listed under this subunit:
WIPF3, NCK2, SHB, DOK1 [hu.MAP]
WIPF3, NCK2, CBLB, DOK1 [hu.MAP]
WIPF3, NCK2, ABL2, DOK1 [hu.MAP]
COL4A2, COLGALT2, DOK1 [hu.MAP2]
WIPF3, ASAP2, NCK2, DOK1 [hu.MAP]
WIPF3, NCK2, ARAP1, DOK1 [hu.MAP]
WIPF3, NCK2, TTC28, DOK1 [hu.MAP]
WIPF3, NCK2, DOK1, ASAP1 [hu.MAP]
WIPF3, NCK2, MINK1, DOK1 [hu.MAP]
WIPF3, NCK2, DOK1, SEMA6A [hu.MAP]
WIPF3, NCK2, CASKIN2, DOK1 [hu.MAP]
WIPF3, NCK2, ARHGEF6, DOK1 [hu.MAP]
WIPF3, NCK2, PIK3AP1, DOK1 [hu.MAP]
COL4A2, COL9A3, COL9A2, COL13A1, COLGALT2, DOK1 [hu.MAP3]
COL9A3, COL9A2, COLGALT2, DOK1, VPS33B, VIPAS39 [hu.MAP3]
PLOD3, COL4A2, COL9A3, COL9A2, ODF2, COL13A1, COLGALT2, DOK1 [hu.MAP3]
PLOD2, PLOD3, COL4A2, PLOD1, COLGALT2, COLGALT1, DOK1, COLEC11 [hu.MAP2]
PLOD3, COL4A2, NAMPT, IK, COLGALT2, COLGALT1, DOK1, PITHD1, NLE1 [hu.MAP2]
PLOD3, COL4A2, COL9A3, COL9A2, COL13A1, COLGALT2, COL21A1, DOK1, VPS33B, VIPAS39 [hu.MAP3]
PLOD2, PLOD3, COL2A1, COL4A1, COL5A2, COL4A2, C1QTNF9, COL6A3, MMP9, COL5A1, COL8A2, COL8A1, COL4A5, COL18A1, COL4A4, FOXA1, PLOD1, COL14A1, COL4A6, COL9A3, COL9A2, COL13A1, LAIR2, COL23A1, COLGALT2, OSCAR, COLGALT1, ZNF75A, COL21A1, DOK1, COL12A1, ZBED2, COLEC11, C1QTNF6, C1QTNF1, C1QTNF3, COL25A1, MARCO, COL17A1, COLQ [hu.MAP3]